Protein lipoylation via endogenous pathway in Pelosinus fermentans B4

Class: Protein modification. Proteins placed by automatic annotation (unreviewed entries).

Sub-pathway: protein N(6)-(lipoyl)lysine from octanoyl-[acyl-carrier-protein]
Step 1 of 2: lipoyl(octanoyl) transferase (EC 2.3.1.181). Genes: lipB (FB4_2550, I8RJD5)
  octanoyl-[ACP] + L-lysyl-[protein] = N(6)-octanoyl-L-lysyl-[protein] + holo-[ACP] + H(+) [RHEA:17665]
Step 2 of 2: lipoyl synthase (EC 2.8.1.8). Genes: lipA (FB4_2549, I9B4P4)
  [[Fe-S] cluster scaffold protein carrying a second [4Fe-4S](2+) cluster] + N(6)-octanoyl-L-lysyl-[protein] + 2 oxidized [2Fe-2S]-[ferredoxin] + 2 S-adenosyl-L-methionine + 4 H(+) = [[Fe-S] cluster scaffold protein] + N(6)-[(R)-dihydrolipoyl]-L-lysyl-[protein] + 4 Fe(3+) + 2 hydrogen sulfide + 2 5'-deoxyadenosine + 2 L-methionine + 2 reduced [2Fe-2S]-[ferredoxin] [RHEA:16585]
Step 2 of 2: lipoyl synthase (EC 2.8.1.8); lipoyl(octanoyl) transferase (EC 2.3.1.181). Genes: lipA (FB4_2532, I8RMK5)
  [[Fe-S] cluster scaffold protein carrying a second [4Fe-4S](2+) cluster] + N(6)-octanoyl-L-lysyl-[protein] + 2 oxidized [2Fe-2S]-[ferredoxin] + 2 S-adenosyl-L-methionine + 4 H(+) = [[Fe-S] cluster scaffold protein] + N(6)-[(R)-dihydrolipoyl]-L-lysyl-[protein] + 4 Fe(3+) + 2 hydrogen sulfide + 2 5'-deoxyadenosine + 2 L-methionine + 2 reduced [2Fe-2S]-[ferredoxin] [RHEA:16585]
  octanoyl-[ACP] + L-lysyl-[protein] = N(6)-octanoyl-L-lysyl-[protein] + holo-[ACP] + H(+) [RHEA:17665]
